Organism: Thalassoglobus polymorphus. Proteins placed by automatic annotation (unreviewed entries).

Sub-pathway: S-adenosyl-L-methionine from L-methionine
Step 1 of 1: methionine adenosyltransferase (EC 2.5.1.6). Genes: metK (Mal48_36630, A0A517QS04)
  L-methionine + ATP + H2O = S-adenosyl-L-methionine + phosphate + diphosphate [RHEA:21080]

Pathway: S-adenosyl-L-methionine biosynthesis (amino-acid biosynthesis) in Thalassoglobus polymorphus.
